L-phenylalanine biosynthesis II in Laminaria digitata
Subsystem of phaeogem Laminaria digitata MALE, a genome-scale metabolic model of Laminaria digitata. It holds 4 reactions and 16 genes.

1. L-Arogenate hydro-lyase (decarboxylating) (CARBOXYCYCLOHEXADIENYL-DEHYDRATASE-RXN)
   H+ + L-arogenate -> CO2 + H2O + L-phenylalanine  (cytosol)
   Genes: (L_digitata_M_contig20285_1_1 and L_digitata_M_contig4957_2_1) or (L_digitata_M_contig90173_1_1 and L_digitata_M_contig24505_1_1 and L_digitata_M_contig110087_1_1 and L_digitata_M_contig89077_2_1 and L_digitata_M_contig107896_1_1) or (L_digitata_M_contig24505_1_1) or (L_digitata_M_contig4957_2_1) or (L_digitata_M_contig110087_1_1 and L_digitata_M_contig89077_2_1 and L_digitata_M_contig107896_1_1 and L_digitata_M_contig90173_1_1) or (L_digitata_M_contig110087_1_1)

2. Chorismate pyruvatemutase (CHORISMATEMUT-RXN)
   chorismate <-> prephenate  (cytosol)
   Genes: (L_digitata_M_contig118128_1_1 and L_digitata_M_contig130641_1_1) or (L_digitata_M_contig39655_1_1) or (L_digitata_M_contig151315_1_1) or (L_digitata_M_contig145620_2_1)

3. L-Aspartate:2-oxoglutarate aminotransferase (PREPHENATE-ASP-TRANSAMINE-RXN)
   oxaloacetate + L-arogenate <-> prephenate + L-aspartate  (cytosol)
   Genes: (L_digitata_M_contig54879_1_1 and L_digitata_M_contig39728_1_1 and L_digitata_M_contig87295_1_1) or (L_digitata_M_contig39728_1_1 and L_digitata_M_contig87295_1_1) or (L_digitata_M_contig58203_2_1)

4. L-arogenate:2-oxoglutarate aminotransferase (PREPHENATE-TRANSAMINE-RXN)
   L-arogenate + 2-oxoglutarate <-> L-glutamate + prephenate  (cytosol)
   Genes: (L_digitata_M_contig58203_2_1) or (L_digitata_M_contig39728_1_1 and L_digitata_M_contig87295_1_1) or (L_digitata_M_contig54879_1_1 and L_digitata_M_contig39728_1_1 and L_digitata_M_contig87295_1_1)

Genes: L_digitata_M_contig20285_1_1, L_digitata_M_contig4957_2_1, L_digitata_M_contig90173_1_1, L_digitata_M_contig24505_1_1, L_digitata_M_contig110087_1_1, L_digitata_M_contig89077_2_1, L_digitata_M_contig107896_1_1, L_digitata_M_contig118128_1_1, L_digitata_M_contig130641_1_1, L_digitata_M_contig39655_1_1, L_digitata_M_contig151315_1_1, L_digitata_M_contig145620_2_1, L_digitata_M_contig54879_1_1, L_digitata_M_contig39728_1_1, L_digitata_M_contig87295_1_1, L_digitata_M_contig58203_2_1